MapMan bin: Vesicle trafficking > post-Golgi trafficking > vesicle tethering > TRAPP-II complex-specific components > component TRS120/VAN4
Species: Musa acuminata
Database: MapMan bin assignment (PLAZA 5.0)
Identifier: 22.3.4.6.1
Parent bin: Vesicle trafficking > post-Golgi trafficking > vesicle tethering > TRAPP-II complex-specific components

Genes assigned to this bin (1):
- Ma10_g30680
